Peptidoglycan biosynthesis in Lentibacter algarum

Class: Cell wall biogenesis. Proteins placed by automatic annotation (unreviewed entries).

Member: D-alanine--D-alanine ligase (EC 6.3.2.4). Genes: ddl (SAMN05444486_102334, A0A1H3K680)
  2 D-alanine + ATP = D-alanyl-D-alanine + ADP + phosphate + H(+) [RHEA:11224]
Member: UDP-N-acetylmuramate dehydrogenase (EC 1.3.1.98). Genes: murB (SAMN05444486_102333, A0A1H3K489)
  UDP-N-acetyl-alpha-D-muramate + NADP(+) = UDP-N-acetyl-3-O-(1-carboxyvinyl)-alpha-D-glucosamine + NADPH + H(+) [RHEA:12248]
Member: glutamate racemase (EC 5.1.1.3). Genes: murI (SAMN05444486_102880, A0A1H3L0Y3)
  L-glutamate = D-glutamate [RHEA:12813]
Member: UDP-N-acetylmuramoyl-L-alanine--D-glutamate ligase (EC 6.3.2.9). Genes: murD (SAMN05444486_101880, A0A1H3I5T7)
  UDP-N-acetyl-alpha-D-muramoyl-L-alanine + D-glutamate + ATP = UDP-N-acetyl-alpha-D-muramoyl-L-alanyl-D-glutamate + ADP + phosphate + H(+) [RHEA:16429]
Member: UDP-N-acetylglucosamine 1-carboxyvinyltransferase (EC 2.5.1.7). Genes: murA (SAMN05444486_103175, A0A1H3LUR4)
  phosphoenolpyruvate + UDP-N-acetyl-alpha-D-glucosamine = UDP-N-acetyl-3-O-(1-carboxyvinyl)-alpha-D-glucosamine + phosphate [RHEA:18681]
Member: UDP-N-acetylmuramate--L-alanine ligase (EC 6.3.2.8). Genes: murC (SAMN05444486_102331, A0A1H3K527)
  UDP-N-acetyl-alpha-D-muramate + L-alanine + ATP = UDP-N-acetyl-alpha-D-muramoyl-L-alanine + ADP + phosphate + H(+) [RHEA:23372]
Member: UDP-N-acetylmuramoyl-L-alanyl-D-glutamate--2,6-diaminopimelate ligase (EC 6.3.2.13). Genes: murE (SAMN05444486_101877, A0A1H3I660)
  UDP-N-acetyl-alpha-D-muramoyl-L-alanyl-D-glutamate + meso-2,6-diaminopimelate + ATP = UDP-N-acetyl-alpha-D-muramoyl-L-alanyl-gamma-D-glutamyl-meso-2,6-diaminopimelate + ADP + phosphate + H(+) [RHEA:23676]
Member: peptidoglycan glycosyltransferase (EC 2.4.99.28). Genes: SAMN05444486_101104 (A0A1H3GZX5), mrdB (SAMN05444486_102151, A0A1H3JU45), SAMN05444486_102457 (A0A1H3KDP4), SAMN05444486_102911 (A0A1H3L3A0), SAMN05444486_103227 (A0A1H3LY37)
  [GlcNAc-(1->4)-Mur2Ac(oyl-L-Ala-gamma-D-Glu-L-Lys-D-Ala-D-Ala)](n)-di-trans,octa-cis-undecaprenyl diphosphate + beta-D-GlcNAc-(1->4)-Mur2Ac(oyl-L-Ala-gamma-D-Glu-L-Lys-D-Ala-D-Ala)-di-trans,octa-cis-undecaprenyl diphosphate = [GlcNAc-(1->4)-Mur2Ac(oyl-L-Ala-gamma-D-Glu-L-Lys-D-Ala-D-Ala)](n+1)-di-trans,octa-cis-undecaprenyl diphosphate + di-trans,octa-cis-undecaprenyl diphosphate + H(+) [RHEA:23708]
Member: UDP-N-acetylmuramoyl-tripeptide--D-alanyl-D-alanine ligase (EC 6.3.2.10). Genes: murF (SAMN05444486_101878, A0A1H3I5K3)
  D-alanyl-D-alanine + UDP-N-acetyl-alpha-D-muramoyl-L-alanyl-gamma-D-glutamyl-meso-2,6-diaminopimelate + ATP = UDP-N-acetyl-alpha-D-muramoyl-L-alanyl-gamma-D-glutamyl-meso-2,6-diaminopimeloyl-D-alanyl-D-alanine + ADP + phosphate + H(+) [RHEA:28374]
Member: phospho-N-acetylmuramoyl-pentapeptide-transferase (EC 2.7.8.13). Genes: mraY (SAMN05444486_101879, A0A1H3I5R7)
  UDP-N-acetyl-alpha-D-muramoyl-L-alanyl-gamma-D-glutamyl-meso-2,6-diaminopimeloyl-D-alanyl-D-alanine + di-trans,octa-cis-undecaprenyl phosphate = di-trans,octa-cis-undecaprenyl diphospho-N-acetyl-alpha-D-muramoyl-L-alanyl-D-glutamyl-meso-2,6-diaminopimeloyl-D-alanyl-D-alanine + UMP [RHEA:28386]
Member: undecaprenyldiphospho-muramoylpentapeptide beta-N-acetylglucosaminyltransferase (EC 2.4.1.227). Genes: murG (SAMN05444486_102330, A0A1H3K413)
  di-trans,octa-cis-undecaprenyl diphospho-N-acetyl-alpha-D-muramoyl-L-alanyl-D-glutamyl-meso-2,6-diaminopimeloyl-D-alanyl-D-alanine + UDP-N-acetyl-alpha-D-glucosamine = di-trans,octa-cis-undecaprenyl diphospho-[N-acetyl-alpha-D-glucosaminyl-(1->4)]-N-acetyl-alpha-D-muramoyl-L-alanyl-D-glutamyl-meso-2,6-diaminopimeloyl-D-alanyl-D-alanine + UDP + H(+) [RHEA:31227]
Other members. Genes: murJ (SAMN05444486_101668, A0A1H3HW99), SAMN05444486_102157 (A0A1H3JTD6), SAMN05444486_102184 (A0A1H3JUW3), SAMN05444486_102763 (A0A1H3KW24), SAMN05444486_103137 (A0A1H3LU91), SAMN05444486_10443 (A0A1H3MX30), SAMN05444486_10445 (A0A1H3MX74), SAMN05444486_10495 (A0A1H3N1T7), SAMN05444486_10616 (A0A1H3N9D1), SAMN05444486_10621 (A0A1H3N9I4)
